A KEGG organism pathway
Organism: Malaciobacter canalis (Prokaryotes > Bacteria > Campylobacterota > Malaciobacter)
Projected from a reference pathway through KEGG orthologs, so not all of it need apply to this organism.

## Genes
  nth (ACAN_0825): endonuclease III [K10773; EC 3.2.2.-, 4.2.99.18]
  ung (ACAN_2758): uracil-DNA glycosylase, family 1 [K03648; EC 3.2.2.27]
  ACAN_1003: uracil-DNA glycosylase, family 4 [K21929; EC 3.2.2.27]
  xth (ACAN_1028): exodeoxyribonuclease III (exonuclease III) [K01142; EC 3.1.11.2]
  nfo (ACAN_2703): endonuclease IV [K01151; EC 3.1.21.2]
  recJ (ACAN_2722): single-stranded DNA-specific exonuclease [K07462; EC 3.1.-.-]
  ligA (ACAN_1320): DNA ligase, NAD-dependent [K01972; EC 6.5.1.2]

The pathway described above: Base excision repair - Malaciobacter canalis
KEGG pathway acaa03410
Class: Genetic Information Processing > Replication and repair

Base excision repair (BER) is the predominant DNA damage repair pathway for the processing of small base lesions, derived from oxidation and alkylation damages. BER is normally defined as DNA repair initiated by lesion-specific DNA glycosylases and completed by either of the two sub-pathways: short-patch BER where only one nucleotide is replaced and long-patch BER where 2-13 nucleotides are replaced. Each sub-pathway of BER relies on the formation of protein complexes that assemble at the site of the DNA lesion and facilitate repair in a coordinated fashion. This process of complex formation appears to provide an increase in specificity and efficiency to the BER pathway, thereby facilitating the maintenance of genome integrity by preventing the accumulation of highly toxic repair intermediates.
